Selenocysteinyl-tRNA(Sec) biosynthesis in Cottoperca gobio

Class: Aminoacyl-tRNA biosynthesis. Proteins placed by automatic annotation (unreviewed entries).

Sub-pathway: selenocysteinyl-tRNA(Sec) from L-seryl-tRNA(Sec) (archaeal/eukaryal route)
Step 2 of 2: O-phospho-L-seryl-tRNA(Sec):L-selenocysteinyl-tRNA synthase (EC 2.9.1.2). Genes: sepsecs (A0A6J2RLT7)
  O-phospho-L-seryl-tRNA(Sec) + selenophosphate + H2O = L-selenocysteinyl-tRNA(Sec) + 2 phosphate [RHEA:25041]
